Organism: Cryobacterium zongtaii. Proteins placed by automatic annotation (unreviewed entries).

Member: glucuronate isomerase (EC 5.3.1.12). Genes: uxaC (C3B61_14300, A0A2S3ZCA4)
  D-glucuronate = D-fructuronate [RHEA:13049]
  aldehydo-D-galacturonate = keto-D-tagaturonate [RHEA:27702]

Pathway: pentose and glucuronate interconversion (carbohydrate metabolism) in Cryobacterium zongtaii.
